# Phospholipid Biosynthesis Test (PW122424)

Organism: Escherichia coli
Category: Metabolic

## Summary
Phospholipids are membrane components in E. coli. The major phospholipids of E. coli are phosphatidylethanolamine, phosphatidylglycerol, and cardiolipin. All phospholipids contain sn-glycerol-3-phosphate esterified with fatty acids at the sn-1 and sn-2 positions. The reaction starts from a glycerone phosphate (dihydroxyacetone phosphate) produced in glycolysis. The glycerone phosphate is transformed into an sn-glycerol 3-phosphate (glycerol 3 phosphate) by NADPH-driven glycerol-3-phosphate dehydrogenase. sn-Glycerol 3-phosphate is transformed to a 1-acyl-sn-glycerol 3-phosphate (lysophosphatidic acid). This can be achieved by an sn-glycerol-3-phosphate acyltransferase that interacts either with a long-chain acyl-CoA or with an acyl-[acp]. The 1-acyl-sn-glycerol 3-phosphate is transformed into a 1,2-diacyl-sn-glycerol 3-phosphate (phosphatidic acid) through a 1-acylglycerol-3-phosphate O-acyltransferase. This compound is then converted into a CPD-diacylglycerol through a CTP phosphatidate cytididyltransferase. CPD-diacylglycerol can be transformed either into an L-1-phosphatidylserine or an L-1-phosphatidylglycerol-phosphate through a phosphatidylserine synthase or a phosphatidylglycerophosphate synthase, respectively. The L-1-phosphatidylserine transforms into L-1-phosphatidylethanolamine through a phosphatidylserine decarboxylase. On the other hand, L-1-phosphatidylglycerol-phosphate gets transformed into an L-1-phosphatidyl-glycerol through a phosphatidylglycerophosphatase. These 2 products combine to produce a cardiolipin and an ethanolamine. The L-1 phosphatidyl-glycerol can also interact with cardiolipin synthase resulting in a glycerol and a cardiolipin.

## Reactions among these elements
1. PA(14:0/16:0) + Cytidine triphosphate + Hydrogen Ion => CDP-DG1(00:0/00:0) + Pyrophosphate; catalysed by CDP-diglyceride synthetase (cdsA)
2. CDP-DG1(00:0/00:0) + L-Serine => Cytidine monophosphate + Hydrogen Ion + PS(14:0/16:0); catalysed by phosphatidylserine synthase (pssA)
3. PS(14:0/16:0) + Hydrogen Ion => Carbon dioxide + PE(14:0/16:0); catalysed by phosphatidylserine decarboxylase (psd)
4. Dihydroxyacetone phosphate + Hydrogen Ion + NADPH => NADP + Glycerol 3-phosphate; catalysed by glycerol-3-phosphate dehydrogenase (aerobic) (gpsA)
5. CDP-DG2(00:0/00:0) + Glycerol 3-phosphate => Cytidine monophosphate + Hydrogen Ion + PGP(14:0/18:1(9Z)); catalysed by phosphatidylglycerophosphate synthase (pgsA)
6. 2 PGP(14:0/18:1(9Z)) + Water => 2 PG(14:0/18:1(9Z)) + Phosphate; catalysed by phosphatidylglycerophosphatase  (pgpB, pgpA)
7. PG(14:0/18:1(9Z)) + PE(14:0/16:0) => Ethanolamine + CL(14:0/16:0/14:0/18:1(9Z)); catalysed by cardiolipin synthase c (clsC)
8. PG(14:0/18:1(9Z)) + PG1(0:0/0:0) => Glycerol + CL(14:0/16:0/14:0/18:1(9Z)); catalysed by cardiolipin synthase (clsB, clsA)

## Proteins
Glycerol-3-phosphate dehydrogenase [NAD(P)+] (gpsA, P0A6S7); Glycerol-3-phosphate acyltransferase (plsB, P0A7A7); 1-acyl-sn-glycerol-3-phosphate acyltransferase (plsC, P26647); Phosphatidate cytidylyltransferase (cdsA, P0ABG1); CDP-diacylglycerol--serine O-phosphatidyltransferase (pssA, P23830); Phosphatidylserine decarboxylase proenzyme (psd, P0A8K1); CDP-diacylglycerol--glycerol-3-phosphate 3-phosphatidyltransferase (pgsA, P0ABF8); Phosphatidylglycerophosphatase B (pgpB, P0A924); Phosphatidylglycerophosphatase A (pgpA, P18200); Cardiolipin synthase C (clsC, P75919); Cardiolipin synthase (clsA, P0A6H8); Pyruvate dehydrogenase

## Genes in the diagram
ybhO

## Compounds and other labels in the diagram
acyl-[acp] ; a holo-[acyl-carrier protein]; Carbon dioxide; CDP-DG1(00:0/00:0); CDP-DG2(00:0/00:0); CL(14:0/16:0/14:0/18:1(9Z)); Coenzyme A; Cytidine monophosphate; Cytidine triphosphate; Dihydroxyacetone phosphate; Ethanolamine; Glycerol; Glycerol 3-phosphate; Hydrogen Ion; L-Serine; NADP; NADPH; PA(14:0/16:0); PE(14:0/16:0); PG(14:0/18:1(9Z)); PG1(0:0/0:0); PGP(14:0/18:1(9Z)); Phosphate; PS(14:0/16:0); Pyrophosphate; Water

## References
PMID 26443744